Nitrotoluene degradation - Methanobrevibacter smithii
KEGG pathway msi00633
Organism: Methanobrevibacter smithii (Prokaryotes > Archaea > Methanobacteriota > Methanobrevibacter)
The steps and any description are KEGG's general ones. This genome's genes are matched to them by orthology.
Class: Metabolism > Xenobiotics biodegradation and metabolism

[Reactions]
- 2,4-Diamino-6-nitrotoluene <=> 2,4-Diamino-6-hydroxylaminotoluene (R08034, EC 1.2.7.1). Catalysed by pyruvate ferredoxin oxidoreductase alpha subunit: Msm_0559; pyruvate ferredoxin oxidoreductase beta subunit: Msm_0560; pyruvate ferredoxin oxidoreductase delta subunit: Msm_0558; pyruvate ferredoxin oxidoreductase gamma subunit: Msm_0557; anaerobic carbon-monoxide dehydrogenase iron sulfur subunit: Msm_0561.

[Compounds on the reference map, across all species]
4-Cresol; (S)-Methylmalonate semialdehyde; 2,4-Dinitrotoluene; 2,4-Diaminotoluene; Trinitrotoluene; 4-Hydroxylamino-2,6-dinitrotoluene; 2-Hydroxylamino-4,6-dinitrotoluene; 4-Amino-2,6-dinitrotoluene; 2-Amino-4,6-dinitrotoluene; 2,4-Diamino-6-nitrotoluene; 2,6-Diamino-4-nitrotoluene; 2-Amino-4-nitrotoluene; 2,4-Diamino-6-hydroxylaminotoluene; 2,4,6-Triaminotoluene; 2,4,6-Trihydroxytoluene; 2,4-Dihydroxylamino-6-nitrotoluene; 4-Amino-2-hydroxylamino-6-nitrotoluene; 4,4',6,6'-Tetranitro-2,2'-azoxytoluene; 2,4',6,6'-Tetranitro-2',4-azoxytoluene; 2,2',6,6'-Tetranitro-4,4'-azoxytoluene; 2-Amino-5-hydroxyl-4-hydroxylamino-6-nitrotoluene; 4-Acetamido-2-amino-6-nitrotoluene; 4-Methyl-5-nitrocatechol; 2-Hydroxy-5-methylquinone; 2,4,5-Trihydroxytoluene; cis,cis-2,4-Dihydroxy-5-methyl-6-oxo-2,4-hexadienoate; 4-Amino-2-nitrotoluene

[Related pathways]
- Valine, leucine and isoleucine degradation
